# O-Antigen nucleotide sugar biosynthesis - Duffyella gerundensis
KEGG pathway ege00541
Organism: Duffyella gerundensis (Prokaryotes > Bacteria > Enterobacteria > Duffyella)
Derived from the reference map by orthology, which does not show that the pathway is active here.
Class: Metabolism > Glycan biosynthesis and metabolism

Und-P-alpha-L-Ara4N biosynthesis, UDP-Glc => UDP-L-Ara4FN => Und-P-alpha-L-Ara4N (module M00761, complete in this genome)
1) UDP-glucose => UDP-glucuronate. UDP-glucose + H2O + 2 NAD+ <=> UDP-glucuronate + 2 NADH + 2 H+ (R00286, EC 1.1.1.22). Catalysed by UDPglucose 6-dehydrogenase: ugd (EM595_1991).
2) UDP-glucuronate => UDP-L-Ara4O. UDP-glucuronate + NAD+ <=> UDP-L-Ara4O + CO2 + NADH + H+ (R07658, EC 1.1.1.305). Catalysed by UDP-4-amino-4-deoxy-L-arabinose formyltransferase / UDP-glucuronic acid dehydrogenase (UDP-4-keto-hexauronic acid decarboxylating): arnA (EM595_p0068).
3) UDP-L-Ara4O => UDP-L-Ara4N. UDP-L-Ara4O + L-Glutamate <=> UDP-L-Ara4N + 2-Oxoglutarate (R07659, EC 2.6.1.87). Catalysed by UDP-4-amino-4-deoxy-L-arabinose-oxoglutarate aminotransferase: arnB (EM595_p0066).
4) UDP-L-Ara4N => UDP-L-Ara4FN. 10-Formyltetrahydrofolate + UDP-L-Ara4N <=> Tetrahydrofolate + UDP-L-Ara4FN (R07660, EC 2.1.2.13). Catalysed by UDP-4-amino-4-deoxy-L-arabinose formyltransferase / UDP-glucuronic acid dehydrogenase (UDP-4-keto-hexauronic acid decarboxylating): arnA.
5) UDP-L-Ara4FN => Undecaprenyl phosphate alpha-L-Ara4FN. UDP-L-Ara4FN + di-trans,poly-cis-Undecaprenyl phosphate <=> Undecaprenyl phosphate alpha-L-Ara4FN + UDP (R07661, EC 2.4.2.53). Catalysed by undecaprenyl-phosphate 4-deoxy-4-formamido-L-arabinose transferase: arnC (EM595_p0067).
6) Undecaprenyl phosphate alpha-L-Ara4FN => Undecaprenyl phosphate alpha-L-Ara4N. Undecaprenyl phosphate alpha-L-Ara4FN + H2O <=> Undecaprenyl phosphate alpha-L-Ara4N + Formate (R07662, EC 3.5.1.-). Catalysed by undecaprenyl phosphate-alpha-L-ara4FN deformylase: arnD (EM595_p0069).

ADP-LDmanHep biosynthesis, sedoheptulose-7P => ADP-LDmanHep (module M00064, complete in this genome)
1) Sedoheptulose 7-phosphate <=> D-glycero-beta-D-manno-Heptose 7-phosphate (R05645, EC 5.3.1.28). Catalysed by D-sedoheptulose 7-phosphate isomerase: gmhA (EM595_0871).
2) D-glycero-beta-D-manno-Heptose 7-phosphate => D-glycero-beta-D-manno-Heptose 1,7-bisphosphate. ATP + D-glycero-beta-D-manno-Heptose 7-phosphate <=> ADP + D-glycero-beta-D-manno-Heptose 1,7-bisphosphate (R05646, EC 2.7.1.167). Catalysed by D-beta-D-heptose 7-phosphate kinase / D-beta-D-heptose 1-phosphate adenosyltransferase: rfaE (EM595_0531).
3) D-glycero-beta-D-manno-Heptose 1,7-bisphosphate => D-glycero-beta-D-manno-Heptose 1-phosphate. D-glycero-beta-D-manno-Heptose 1,7-bisphosphate + H2O <=> D-glycero-beta-D-manno-Heptose 1-phosphate + Orthophosphate (R05647, EC 3.1.3.82). Catalysed by D-glycero-D-manno-heptose 1,7-bisphosphate phosphatase: yaeD (EM595_0833).
4) D-glycero-beta-D-manno-Heptose 1-phosphate => ADP-D-glycero-beta-D-manno-heptose. ATP + D-glycero-beta-D-manno-Heptose 1-phosphate <=> Diphosphate + ADP-D-glycero-beta-D-manno-heptose (R05644, EC 2.7.7.70). Catalysed by D-beta-D-heptose 7-phosphate kinase / D-beta-D-heptose 1-phosphate adenosyltransferase: rfaE.
5) ADP-D-glycero-beta-D-manno-heptose <=> ADP-L-glycero-beta-D-manno-heptose (R05176, EC 5.1.3.20). Catalysed by ADP-L-glycero-D-manno-heptose 6-epimerase: rfaD (EM595_0080).

CMP-KDO biosynthesis, ribulose-5P => CMP-KDO (module M00063, complete in this genome)
1) D-Ribulose 5-phosphate <=> D-Arabinose 5-phosphate. D-Arabinose 5-phosphate <=> D-Ribulose 5-phosphate (R01530, EC 5.3.1.13). Catalysed by arabinose-5-phosphate isomerase: kdsD (EM595_0466).
2) D-Arabinose 5-phosphate => 3-Deoxy-D-manno-octulosonate 8-phosphate. 3-Deoxy-D-manno-octulosonate 8-phosphate + Orthophosphate <=> Phosphoenolpyruvate + D-Arabinose 5-phosphate + H2O (R03254, EC 2.5.1.55). Catalysed by 2-dehydro-3-deoxyphosphooctonate aldolase (KDO 8-P synthase): kdsA (EM595_1610).
3) 3-Deoxy-D-manno-octulosonate 8-phosphate => 3-Deoxy-D-manno-octulosonate. 3-Deoxy-D-manno-octulosonate 8-phosphate + H2O <=> 3-Deoxy-D-manno-octulosonate + Orthophosphate (R03350, EC 3.1.3.45). Catalysed by 3-deoxy-D-manno-octulosonate 8-phosphate phosphatase (KDO 8-P phosphatase): yrbI (EM595_0465).
4) 3-Deoxy-D-manno-octulosonate => CMP-3-deoxy-D-manno-octulosonate. CTP + 3-Deoxy-D-manno-octulosonate <=> Diphosphate + CMP-3-deoxy-D-manno-octulosonate (R03351, EC 2.7.7.38). Catalysed by 3-deoxy-manno-octulosonate cytidylyltransferase (CMP-KDO synthetase): kdsB (EM595_1296).

dTDP-D-Fuc4NAc biosynthesis, Glc-1P => dTDP-D-Fuc4NAc (module M01025, complete in this genome)
1) D-Glucose 1-phosphate => dTDP-glucose. dTTP + D-Glucose 1-phosphate <=> Diphosphate + dTDP-glucose (R02328, EC 2.7.7.24). Catalysed by glucose-1-phosphate thymidylyltransferase: rmlA2 (EM595_3331).
2) dTDP-glucose => dTDP-4-oxo-6-deoxy-D-glucose. dTDP-glucose <=> dTDP-4-oxo-6-deoxy-D-glucose + H2O (R06513, EC 4.2.1.46). Catalysed by dTDP-glucose 4,6-dehydratase: rffG (EM595_3332).
3) dTDP-4-oxo-6-deoxy-D-glucose => dTDP-4-amino-4,6-dideoxy-D-galactose. dTDP-4-amino-4,6-dideoxy-D-galactose + 2-Oxoglutarate <=> dTDP-4-oxo-6-deoxy-D-glucose + L-Glutamate (R04438, EC 2.6.1.59). Catalysed by dTDP-4-amino-4,6-dideoxygalactose transaminase: wecE (EM595_3329).
4) dTDP-4-amino-4,6-dideoxy-D-galactose => dTDP-4-acetamido-4,6-dideoxy-alpha-D-galactose. Acetyl-CoA + dTDP-4-amino-4,6-dideoxy-D-galactose <=> CoA + dTDP-4-acetamido-4,6-dideoxy-alpha-D-galactose (R10142, EC 2.3.1.210). Catalysed by dTDP-4-amino-4,6-dideoxy-D-galactose acyltransferase: wecD (EM595_3330).

GDP-6-deoxy-Tal biosynthesis, GDP-Man => GDP-6-deoxy-Tal (module M01019, complete in this genome)
1) GDP-mannose => GDP-4-dehydro-6-deoxy-D-mannose. GDP-mannose <=> GDP-4-dehydro-6-deoxy-D-mannose + H2O (R00888, EC 4.2.1.47). Catalysed by GDPmannose 4,6-dehydratase: gmd (EM595_2373).
2) GDP-4-dehydro-6-deoxy-D-mannose => GDP-6-deoxy-D-talose. GDP-6-deoxy-D-talose + NAD+ <=> GDP-4-dehydro-6-deoxy-D-mannose + NADH + H+ (R03396, EC 1.1.1.135). Catalysed by GDP-6-deoxy-D-talose 4-dehydrogenase: EM595_2372. Alternatively: GDP-6-deoxy-D-talose + NADP+ <=> GDP-4-dehydro-6-deoxy-D-mannose + NADPH + H+ (R03398, EC 1.1.1.135). Catalysed by GDP-6-deoxy-D-talose 4-dehydrogenase: EM595_2372.

UDP-ManNAcA biosynthesis, UDP-GlcNAc => UDP-ManNAcA (module M01014, complete in this genome)
1) UDP-N-acetyl-alpha-D-glucosamine <=> UDP-N-acetyl-D-mannosamine (R00420, EC 5.1.3.14). Catalysed by UDP-N-acetylglucosamine 2-epimerase (non-hydrolysing): wecB (EM595_3334).
2) UDP-N-acetyl-D-mannosamine => UDP-N-acetyl-D-mannosaminouronate. UDP-N-acetyl-D-mannosamine + 2 NAD+ + H2O <=> UDP-N-acetyl-D-mannosaminouronate + 2 NADH + 2 H+ (R03317, EC 1.1.1.336). Catalysed by UDP-N-acetyl-D-mannosaminuronic acid dehydrogenase: wecC (EM595_3333).

GDP-DDmanHep biosynthesis, sedoheptulose-7P => GDP-DDmanHep (module M01028, partly present)
1) Sedoheptulose 7-phosphate <=> D-glycero-alpha-D-manno-Heptose 7-phosphate (R09769, EC 5.3.1.28). Catalysed by D-sedoheptulose 7-phosphate isomerase: gmhA.
2) D-glycero-alpha-D-manno-Heptose 7-phosphate => D-glycero-alpha-D-manno-Heptose 1,7-bisphosphate. Reaction R09770. No gene is listed for this step.
3) D-glycero-alpha-D-manno-Heptose 1,7-bisphosphate => D-glycero-alpha-D-manno-Heptose 1-phosphate. D-glycero-alpha-D-manno-Heptose 1,7-bisphosphate + H2O <=> D-glycero-alpha-D-manno-Heptose 1-phosphate + Orthophosphate (R09771, EC 3.1.3.83). Catalysed by D-glycero-D-manno-heptose 1,7-bisphosphate phosphatase: yaeD.
4) D-glycero-alpha-D-manno-Heptose 1-phosphate => GDP-D-glycero-alpha-D-manno-heptose. Reaction R09772. No gene is listed for this step.

Further reactions
- D-Mannose 1-phosphate <=> GDP-mannose. GTP + D-Mannose 1-phosphate <=> Diphosphate + GDP-mannose (R00885, EC 2.7.7.13). Catalysed by mannose-1-phosphate guanylyltransferase: manC (EM595_2378).
- D-Glucose 1-phosphate <=> UDP-glucose. UTP + D-Glucose 1-phosphate <=> Diphosphate + UDP-glucose (R00289, EC 2.7.7.9). Catalysed by UTP--glucose-1-phosphate uridylyltransferase: galU (EM595_1992), galF (EM595_2380).
- N-Acetyl-alpha-D-glucosamine 1-phosphate => UDP-N-acetyl-alpha-D-glucosamine. UTP + N-Acetyl-alpha-D-glucosamine 1-phosphate <=> Diphosphate + UDP-N-acetyl-alpha-D-glucosamine (R00416, EC 2.7.7.23). Catalysed by bifunctional UDP-N-acetylglucosamine pyrophosphorylase / glucosamine-1-phosphate N-acetyltransferase: glmU (EM595_3459).

Modules complete in this genome
- CMP-KDO biosynthesis, ribulose-5P => CMP-KDO (M00063)
- ADP-LDmanHep biosynthesis, sedoheptulose-7P => ADP-LDmanHep (M00064)
- Und-P-alpha-L-Ara4N biosynthesis, UDP-Glc => UDP-L-Ara4FN => Und-P-alpha-L-Ara4N (M00761)
- UDP-ManNAcA biosynthesis, UDP-GlcNAc => UDP-ManNAcA (M01014)
- dTDP-D-Fuc4NAc biosynthesis, Glc-1P => dTDP-D-Fuc4NAc (M01025)
- GDP-6-deoxy-Tal biosynthesis, GDP-Man => GDP-6-deoxy-Tal (M01019)
